EMBL GEMs Anaeromyxobacter dehalogenans 2CP 1: Butanoate metabolism
Organism: Anaeromyxobacter dehalogenans 2CP 1
3 reactions and 3 genes.
The model file names no subsystems; reactions are grouped by the subsystem or pathway that their identifiers have in BiGG, VMH, KEGG or MetaCyc, so a group may be only a fragment of its pathway.

1. Butyrate kinase, EC 2.7.2.7
   ATP + Butyrate (n-C4:0) -> ADP + Butanoyl phosphate  (cytosol)
   Genes: WP_012631511.1

2. Phosphate butyryltransferase, EC 2.3.1.19
   Butanoyl-CoA + Phosphate <-> CoA + Butanoyl phosphate  (cytosol)
   Genes: WP_012631510.1

3. HCO3 equilibration reaction, EC 4.2.1.1
   CO2 + H2O <-> H+ + Bicarbonate  (cytosol)
   Genes: WP_012632577.1 (can also be spontaneous)

Genes: WP_012631511.1, WP_012632577.1, WP_012631510.1